RAC-alpha serine/threonine-protein kinase with phosphorylation  (RAC-alpha serine/threonine-protein kinase, AKT1, UniProt Q5ER96)

Organism: Bos taurus
EC: 2.7.11.1

Reactions it takes part in
RAC-alpha serine/threonine-protein kinase => RAC-alpha serine/threonine-protein kinase with phosphorylation ; catalysed by 3-phosphoinositide-dependent protein kinase 1

Function
AKT1 is one of 3 closely related serine/threonine-protein kinases (AKT1, AKT2 and AKT3) called the AKT kinase, and which regulate many processes including metabolism, proliferation, cell survival, growth and angiogenesis. This is mediated through serine and/or threonine phosphorylation of a range of downstream substrates. Over 100 substrate candidates have been reported so far, but for most of them, no isoform specificity has been reported. AKT is responsible of the regulation of glucose uptake by mediating insulin-induced translocation of the SLC2A4/GLUT4 glucose transporter to the cell surface. Phosphorylation of PTPN1 at 'Ser-50' negatively modulates its phosphatase activity preventing dephosphorylation of the insulin receptor and the attenuation of insulin signaling. Phosphorylation of TBC1D4 triggers the binding of this effector to inhibitory 14-3-3 proteins, which is required for insulin-stimulated glucose transport. AKT regulates also the storage of glucose in the form of glycogen by phosphorylating GSK3A at 'Ser-21' and GSK3B at 'Ser-9', resulting in inhibition of its kinase activity. Phosphorylation of GSK3 isoforms by AKT is also thought to be one mechanism by which cell proliferation is driven. AKT regulates also cell survival via the phosphorylation of MAP3K5 (apoptosis signal-related kinase). Phosphorylation of 'Ser-83' decreases MAP3K5 kinase activity stimulated by oxidative stress and thereby prevents apoptosis. AKT mediates insulin-stimulated protein synthesis by phosphorylating TSC2 at 'Ser-939' and 'Thr-1462', thereby activating mTORC1 signaling and leading to both phosphorylation of 4E-BP1 and in activation of RPS6KB1. AKT is involved in the phosphorylation of members of the FOXO factors (Forkhead family of transcription factors), leading to binding of 14-3-3 proteins and cytoplasmic localization. In particular, FOXO1 is phosphorylated at 'Thr-24', 'Ser-256' and 'Ser-319'. FOXO3 and FOXO4 are phosphorylated on equivalent sites. AKT has an important role in the regulation of NF-kappa-B-dependent gene transcription and positively regulates the activity of CREB1 (cyclic AMP (cAMP)-response element binding protein). The phosphorylation of CREB1 induces the binding of accessory proteins that are necessary for the transcription of pro-survival genes such as BCL2 and MCL1. AKT phosphorylates 'Ser-454' on ATP citrate lyase (ACLY), thereby potentially regulating ACLY activity and fatty acid synthesis. Activates the 3B isoform of cyclic nucleotide phosphodiesterase (PDE3B) via phosphorylation of 'Ser-273', resulting in reduced cyclic AMP levels and inhibition of lipolysis. Phosphorylates PIKFYVE on 'Ser-318', which results in increased PI(3)P-5 activity. The Rho GTPase-activating protein DLC1 is another substrate and its phosphorylation is implicated in the regulation cell proliferation and cell growth. AKT plays a role as key modulator of the AKT-mTOR signaling pathway controlling the tempo of the process of newborn neurons integration during adult neurogenesis, including correct neuron positioning, dendritic development and synapse formation. Signals downstream of phosphatidylinositol 3-kinase (PI(3)K) to mediate the effects of various growth factors such as platelet-derived growth factor (PDGF), epidermal growth factor (EGF), insulin and insulin-like growth factor I (IGF-I). AKT mediates the antiapoptotic effects of IGF-I. Essential for the SPATA13-mediated regulation of cell migration and adhesion assembly and disassembly. May be involved in the regulation of the placental development. Phosphorylates STK4/MST1 at 'Thr-120' and 'Thr-387' leading to inhibition of its: kinase activity, nuclear translocation, autophosphorylation and ability to phosphorylate FOXO3. Phosphorylates STK3/MST2 at 'Thr-117' and 'Thr-384' leading to inhibition of its: cleavage, kinase activity, autophosphorylation at Thr-180, binding to RASSF1 and nuclear translocation. Phosphorylates SRPK2 and enhances its kinase activity towards SRSF2 and ACIN1 and promotes its nuclear translocation. nuclear translocation. Phosphorylates RAF1 at 'Ser-259' and negatively regulates its activity. Phosphorylation of BAD stimulates its pro-apoptotic activity (By similarity). Phosphorylates KAT6A at 'Thr-369' and this phosphorylation inhibits the interaction of KAT6A with PML and negatively regulates its acetylation activity towards p53/TP53 (By similarity).